Organism: Neodiprion lecontei. Proteins placed by automatic annotation (unreviewed entries).

Sub-pathway: dimethylallyl diphosphate from isopentenyl diphosphate
Step 1 of 1: isopentenyl-diphosphate Delta-isomerase (EC 5.3.3.2). Genes: LOC107218106 (A0A6J0BCB5)
  isopentenyl diphosphate = dimethylallyl diphosphate [RHEA:23284]

Pathway: dimethylallyl diphosphate biosynthesis (isoprenoid biosynthesis) in Neodiprion lecontei.
